# Nucleotide metabolism > purines > catabolism > nucleoside hydrolase

Organism: Arabidopsis thaliana
Source: MapMan bin assignment (Mercator4 X4, Ensembl Plants 39)

Genes assigned to this bin (3):
- NSH5 (Inosine-uridine preferring nucleoside hydrolase family protein)
- NSH4 (Inosine-uridine preferring nucleoside hydrolase family protein)
- NSH3 (inosine-uridine preferring nucleoside hydrolase family protein)

Identifier: 6.1.2.3
Parent bin: Nucleotide metabolism > purines > catabolism
